Photosynthesis > photophosphorylation > chlororespiration > NADH dehydrogenase-like (NDH) complex > assembly and maintenance
Triticum dicoccoides, MapMan bin assignment (PLAZA 5.0)

Identifier: 1.1.8.1.6
Parent bin: Photosynthesis > photophosphorylation > chlororespiration > NADH dehydrogenase-like (NDH) complex
Child terms with annotated genes: Photosynthesis > photophosphorylation > chlororespiration > NADH dehydrogenase-like (NDH) complex > assembly and maintenance > ndhA-specific mRNA splicing factor (1); Photosynthesis > photophosphorylation > chlororespiration > NADH dehydrogenase-like (NDH) complex > assembly and maintenance > assembly factor (CRR9) (2); Photosynthesis > photophosphorylation > chlororespiration > NADH dehydrogenase-like (NDH) complex > assembly and maintenance > assembly factor (PQL3) (1); Photosynthesis > photophosphorylation > chlororespiration > NADH dehydrogenase-like (NDH) complex > assembly and maintenance > Cpn60 chaperonin heterodimer (12); Photosynthesis > photophosphorylation > chlororespiration > NADH dehydrogenase-like (NDH) complex > assembly and maintenance > assembly factor (CRR1) (2); Photosynthesis > photophosphorylation > chlororespiration > NADH dehydrogenase-like (NDH) complex > assembly and maintenance > assembly factor (CRR3) (2); Photosynthesis > photophosphorylation > chlororespiration > NADH dehydrogenase-like (NDH) complex > assembly and maintenance > assembly factor (CRR6) (2); Photosynthesis > photophosphorylation > chlororespiration > NADH dehydrogenase-like (NDH) complex > assembly and maintenance > assembly factor (CRR7) (2); Photosynthesis > photophosphorylation > chlororespiration > NADH dehydrogenase-like (NDH) complex > assembly and maintenance > assembly factor (NDF5) (2); Photosynthesis > photophosphorylation > chlororespiration > NADH dehydrogenase-like (NDH) complex > assembly and maintenance > assembly factor (CRR41) (2); Photosynthesis > photophosphorylation > chlororespiration > NADH dehydrogenase-like (NDH) complex > assembly and maintenance > assembly factor (CRR42) (2)

Photosynthesis > photophosphorylation > chlororespiration > NADH dehydrogenase-like (NDH) complex > assembly and maintenance > ndhA-specific mRNA splicing factor (1):
- TRIDC6BG028010

Photosynthesis > photophosphorylation > chlororespiration > NADH dehydrogenase-like (NDH) complex > assembly and maintenance > assembly factor (CRR9) (2):
TRIDC2BG080840, TRIDC2AG074190

Photosynthesis > photophosphorylation > chlororespiration > NADH dehydrogenase-like (NDH) complex > assembly and maintenance > assembly factor (PQL3) (1):
- TRIDC2AG054710

Photosynthesis > photophosphorylation > chlororespiration > NADH dehydrogenase-like (NDH) complex > assembly and maintenance > Cpn60 chaperonin heterodimer (12):
LOC119287246 LOC119288173 LOC119302943 LOC119311628 LOC119319182 LOC119322425 LOC119330552 LOC119352919 LOC119355250 LOC119361952 TRIDC2BG048020 TRIDC5BG083320

Photosynthesis > photophosphorylation > chlororespiration > NADH dehydrogenase-like (NDH) complex > assembly and maintenance > assembly factor (CRR1) (2):
- TRIDC4BG059470
- TRIDC5AG074370

Photosynthesis > photophosphorylation > chlororespiration > NADH dehydrogenase-like (NDH) complex > assembly and maintenance > assembly factor (CRR3) (2):
- TRIDC5AG029220
- TRIDC5BG030750

Photosynthesis > photophosphorylation > chlororespiration > NADH dehydrogenase-like (NDH) complex > assembly and maintenance > assembly factor (CRR6) (2):
- LOC119324476 (protein CHLORORESPIRATORY REDUCTION 6, chloroplastic-like)
- LOC119319657 (protein CHLORORESPIRATORY REDUCTION 6, chloroplastic-like)

Photosynthesis > photophosphorylation > chlororespiration > NADH dehydrogenase-like (NDH) complex > assembly and maintenance > assembly factor (CRR7) (2):
TRIDC3AG044340, TRIDC3BG050250

Photosynthesis > photophosphorylation > chlororespiration > NADH dehydrogenase-like (NDH) complex > assembly and maintenance > assembly factor (NDF5) (2):
- LOC119311806 (protein NDH-DEPENDENT CYCLIC ELECTRON FLOW 5-like)
- TRIDC5AG056520

Photosynthesis > photophosphorylation > chlororespiration > NADH dehydrogenase-like (NDH) complex > assembly and maintenance > assembly factor (CRR41) (2):
- LOC119268830 (uncharacterized LOC119268830)
- LOC119276782 (uncharacterized LOC119276782)

Photosynthesis > photophosphorylation > chlororespiration > NADH dehydrogenase-like (NDH) complex > assembly and maintenance > assembly factor (CRR42) (2):
LOC119333076, TRIDC7BG052440
